# Protein modification > phosphorylation > TKL kinase superfamily > L-lectin kinase

Organism: Arabidopsis thaliana
Source: MapMan bin assignment (Mercator4 X4, Ensembl Plants 39)

Genes assigned to this bin (50):
AT1G07460, AT1G15530, AT1G53070, AT1G53080, AT1G70110, AT1G70130, AT2G29220, AT2G29250, AT2G43690, AT2G43700, AT3G08870, AT3G15356, AT3G16530, AT3G45330, AT3G45390, AT3G45410, AT3G45420, AT3G45430, AT3G45440, AT3G46760, AT3G53810, AT3G55550, AT3G59730, AT3G59740, AT3G59750,
AT4G02410, AT4G02420, AT4G04960, AT4G28350, AT4G29050, AT5G03140, AT5G03350, AT5G06740, AT5G10530, AT5G42120, AT5G55830, AT5G59260, AT5G59270, AT5G60270, AT5G60280, AT5G60310, AT5G60320, AT5G65600, CRK32, HLECRK, LecRK-I.9, LECRKA4.1, LECRKA4.2, LECRKA4.3, RLK

Identifier: 18.8.1.19
Parent bin: Protein modification > phosphorylation > TKL kinase superfamily
